Biotin biosynthesis in Diaphorobacter nitroreducens SL-205

Genome GCF_002214645.1 (Betaproteobacteria); 5 of 8 orthologous groups present.

- UbiE, Ubiquinone/menaquinone biosynthesis C-methylase UbiE/MenG (COG2226): BA022_RS00145 (WP_088886173.1, 223 aa), BA022_RS03455 (WP_011805010.1, 259 aa), BA022_RS06685 (WP_088886966.1, 231 aa), BA022_RS08605 (WP_187306035.1, 226 aa), BA022_RS08955 (WP_088887266.1, 286 aa), BA022_RS11000 (WP_088887520.1, 243 aa), BA022_RS15330 (WP_088888017.1, 194 aa)
- CypX, Cytochrome P450 (COG2124; EC 1.14.14.46): BA022_RS00890 (WP_011806347.1, 386 aa)
  a C2-C8-saturated long-chain fatty acyl-[ACP] + 2 reduced [flavodoxin] + 3 O2 = 6-carboxyhexanoyl-[ACP] + a fatty aldehyde + 2 oxidized [flavodoxin] + 3 H2O + 3 H(+)
- BioA, Adenosylmethionine-8-amino-7-oxononanoate aminotransferase (COG0161; EC 2.6.1.62): BA022_RS15460 (WP_088888035.1, 452 aa)
  (8S)-8-amino-7-oxononanoate + S-adenosyl-L-methionine = S-adenosyl-4-methylsulfanyl-2-oxobutanoate + (7R,8S)-7,8-diammoniononanoate
- BioB, Biotin synthase (COG0502; EC 2.8.1.6): BA022_RS04995 (WP_088886749.1, 350 aa)
  (4R,5S)-dethiobiotin + (sulfur carrier)-SH + 2 reduced [2Fe-2S]-[ferredoxin] + 2 S-adenosyl-L-methionine = (sulfur carrier)-H + biotin + 2 5'-deoxyadenosine + 2 L-methionine + 2 oxidized [2Fe-2S]-[ferredoxin]
- BirA2, Biotin-protein ligase (COG0340; EC 6.3.4.15): BA022_RS16010 (WP_088888105.1, 285 aa)
  biotin + L-lysyl-[protein] + ATP = N(6)-biotinyl-L-lysyl-[protein] + AMP + diphosphate + H(+)
Not found in this genome: BioW (COG1424), BioF (COG0156), BioD (COG0132)
